Organism: Aquipseudomonas ullengensis. Proteins placed by automatic annotation (unreviewed entries).

Sub-pathway: 3,4-dihydroxybenzoate from 3-dehydroquinate
Step 2 of 2: 3-dehydroshikimate dehydratase (EC 4.2.1.118). Genes: H3H51_00730 (A0A7W4LI39)
  3-dehydroshikimate = 3,4-dihydroxybenzoate + H2O [RHEA:24848]

Pathway: 3,4-dihydroxybenzoate biosynthesis (aromatic compound metabolism) in Aquipseudomonas ullengensis.
